Tetrahydrofolate biosynthesis in Vibrio proteolyticus NBRC 13287

Class: Cofactor biosynthesis. Proteins placed by automatic annotation (unreviewed entries).

Sub-pathway: 2-amino-4-hydroxy-6-hydroxymethyl-7,8-dihydropteridine diphosphate from 7,8-dihydroneopterin triphosphate
Step 3 of 4: dihydroneopterin aldolase (EC 4.1.2.25); 7,8-dihydroneopterin epimerase (EC 5.1.99.8). Genes: folB (VPR01S_28_00410, U2ZNQ9)
  7,8-dihydroneopterin = 6-hydroxymethyl-7,8-dihydropterin + glycolaldehyde [RHEA:10540]
  7,8-dihydroneopterin = 7,8-dihydromonapterin [RHEA:45328]

Sub-pathway: 7,8-dihydrofolate from 2-amino-4-hydroxy-6-hydroxymethyl-7,8-dihydropteridine diphosphate and 4-aminobenzoate
Step 1 of 2: dihydropteroate synthase (EC 2.5.1.15). Genes: folP (VPR01S_09_00950, U3A1Z6)
  (7,8-dihydropterin-6-yl)methyl diphosphate + 4-aminobenzoate = 7,8-dihydropteroate + diphosphate [RHEA:19949]
Step 2 of 2: tetrahydrofolate synthase (EC 6.3.2.17); dihydrofolate synthase (EC 6.3.2.12). Genes: folC (VPR01S_02_01250, U3B7Q9)
  (6S)-5,6,7,8-tetrahydrofolyl-(gamma-L-Glu)(n) + L-glutamate + ATP = (6S)-5,6,7,8-tetrahydrofolyl-(gamma-L-Glu)(n+1) + ADP + phosphate + H(+) [RHEA:10580]
  7,8-dihydropteroate + L-glutamate + ATP = 7,8-dihydrofolate + ADP + phosphate + H(+) [RHEA:23584]
  10-formyltetrahydrofolyl-(gamma-L-Glu)(n) + L-glutamate + ATP = 10-formyltetrahydrofolyl-(gamma-L-Glu)(n+1) + ADP + phosphate + H(+) [RHEA:51904]
  (6R)-5,10-methylenetetrahydrofolyl-(gamma-L-Glu)(n) + L-glutamate + ATP = (6R)-5,10-methylenetetrahydrofolyl-(gamma-L-Glu)(n+1) + ADP + phosphate + H(+) [RHEA:51912]

Sub-pathway: 5,6,7,8-tetrahydrofolate from 7,8-dihydrofolate
Step 1 of 1: dihydrofolate reductase (EC 1.5.1.3). Genes: folA (VPR01S_20_00600, U3A5B2)
  (6S)-5,6,7,8-tetrahydrofolate + NADP(+) = 7,8-dihydrofolate + NADPH + H(+) [RHEA:15009]

Not placed at a step:
Other members. Genes: VPR01S_28_00420 (U3A7S9), folK (VPR01S_09_01390, U3BDE0)
